Prephenate biosynthesis in Tahibacter aquaticus

Class: Metabolic intermediate biosynthesis. Proteins placed by automatic annotation (unreviewed entries).

Sub-pathway: prephenate from chorismate
Step 1 of 1: chorismate mutase (EC 5.4.99.5); prephenate dehydratase (EC 4.2.1.51). Genes: DFR29_11767 (A0A4R6YNI5)
  chorismate = prephenate [RHEA:13897]
  prephenate + H(+) = 3-phenylpyruvate + CO2 + H2O [RHEA:21648]
